# Ether lipid metabolism - Caenorhabditis remanei (nematode)
KEGG pathway crq00565
Organism: Caenorhabditis remanei (nematode) (Eukaryotes > Animals > other Ecdysozoa > Nematodes)
Derived from the reference map by orthology, which does not show that the pathway is active here.
Class: Metabolism > Lipid metabolism

## Reactions
- O-1-Alk-1-enyl-2-acyl-sn-glycero-3-phosphoethanolamine => 1-(1-Alkenyl)-sn-glycero-3-phosphoethanolamine. O-1-Alk-1-enyl-2-acyl-sn-glycero-3-phosphoethanolamine + H2O <=> 1-(1-Alkenyl)-sn-glycero-3-phosphoethanolamine + Carboxylate (R07379, EC 3.1.1.4). Catalysed by secretory phospholipase A2: GCK72_005204; calcium-independent phospholipase A2: GCK72_021903, GCK72_023465.
- 1-(1-Alkenyl)-sn-glycero-3-phosphoethanolamine => 1-(1-Alkenyl)-sn-glycerol. 1-(1-Alkenyl)-sn-glycero-3-phosphoethanolamine + H2O <=> 1-(1-Alkenyl)-sn-glycerol + Ethanolamine phosphate (R07380, EC 3.1.4.-). Catalysed by ectonucleotide pyrophosphatase/phosphodiesterase family member 6: GCK72_023878.
- O-1-Alk-1-enyl-2-acyl-sn-glycero-3-phosphoethanolamine <=> 1-Alkenyl-2-acylglycerol. O-1-Alk-1-enyl-2-acyl-sn-glycero-3-phosphoethanolamine + CMP <=> 1-Alkenyl-2-acylglycerol + CDP-ethanolamine (R07384, EC 2.7.8.1). Catalysed by ethanolaminephosphotransferase: GCK72_002960.
- O-1-Alk-1-enyl-2-acyl-sn-glycero-3-phosphoethanolamine => 2-Acyl-1-(1-alkenyl)-sn-glycero-3-phosphate. O-1-Alk-1-enyl-2-acyl-sn-glycero-3-phosphoethanolamine + H2O <=> 2-Acyl-1-(1-alkenyl)-sn-glycero-3-phosphate + Ethanolamine (R07385, EC 3.1.4.4). Catalysed by phospholipase D3/4: GCK72_017335.
- 2-Acetyl-1-alkyl-sn-glycero-3-phosphocholine => 1-Organyl-2-lyso-sn-glycero-3-phosphocholine. 2-Acetyl-1-alkyl-sn-glycero-3-phosphocholine + H2O <=> 1-Organyl-2-lyso-sn-glycero-3-phosphocholine + Acetate (R04452, EC 3.1.1.47). Catalysed by platelet-activating factor acetylhydrolase: GCK72_000290; platelet-activating factor acetylhydrolase IB subunit alpha: GCK72_008379.
- 1-Radyl-2-acyl-sn-glycero-3-phosphocholine => 1-Organyl-2-lyso-sn-glycero-3-phosphocholine. 1-Radyl-2-acyl-sn-glycero-3-phosphocholine + H2O <=> 1-Organyl-2-lyso-sn-glycero-3-phosphocholine + Carboxylate (R07387, EC 3.1.1.4). Catalysed by secretory phospholipase A2: GCK72_005204; calcium-independent phospholipase A2: GCK72_021903, GCK72_023465.
- 2-Acyl-1-alkyl-sn-glycero-3-phosphate => 1-Alkyl-2-acylglycerol. 2-Acyl-1-alkyl-sn-glycero-3-phosphate + H2O <=> 1-Alkyl-2-acylglycerol + Orthophosphate (R04162, EC 3.1.3.4). Catalysed by phospholipid phosphatase: GCK72_003728, GCK72_023623, GCK72_006264, GCK72_006265.
- 1-Alkyl-2-acylglycerol => 1-Alkyl-2-acylglycerophosphoethanolamine. CDP-ethanolamine + 1-Alkyl-2-acylglycerol <=> CMP + 1-Alkyl-2-acylglycerophosphoethanolamine (R06364, EC 2.7.8.1). Catalysed by ethanolaminephosphotransferase: GCK72_002960.
- 1-Alkyl-2-acylglycerophosphoethanolamine => O-1-Alk-1-enyl-2-acyl-sn-glycero-3-phosphoethanolamine. 1-Alkyl-2-acylglycerophosphoethanolamine + 2 Ferrocytochrome b5 + Oxygen + 2 H+ <=> O-1-Alk-1-enyl-2-acyl-sn-glycero-3-phosphoethanolamine + 2 Ferricytochrome b5 + 2 H2O (R04571, EC 1.14.19.77). Catalysed by plasmanylethanolamine desaturase: GCK72_001602.
- Acylglycerone phosphate => O-Alkylglycerone phosphate. Acylglycerone phosphate + Long-chain alcohol <=> O-Alkylglycerone phosphate + Long-chain acid anion (R04311, EC 2.5.1.26). Catalysed by alkyldihydroxyacetonephosphate synthase: GCK72_011783.
